UDP-alpha-D-glucuronate biosynthesis in Allobranchiibius huperziae

Class: Nucleotide-sugar biosynthesis. Proteins placed by automatic annotation (unreviewed entries).

Sub-pathway: UDP-alpha-D-glucuronate from UDP-alpha-D-glucose
Step 1 of 1: UDP-glucose 6-dehydrogenase (EC 1.1.1.22). Genes: HNR15_001541 (A0A853DCE8)
  UDP-alpha-D-glucose + 2 NAD(+) + H2O = UDP-alpha-D-glucuronate + 2 NADH + 3 H(+) [RHEA:23596]
